One subsystem of 293424.21 (emmamglass/bacterialvaginosis_interactions), a genome-scale metabolic model of uncultured Gardnerella sp.: 3 reactions and 5 genes.
The model file names no subsystems; reactions are grouped by the subsystem or pathway that their identifiers have in BiGG, VMH, KEGG or MetaCyc, so a group may be only a fragment of its pathway.
The model names genes by KEGG entries, such as hae:halTADL_0521. These are probably homologs, not this organism's own genes.

1. PYRIDOXINE-4-DEHYDROGENASE-RXN, EC 1.1.1.65
   Pyridoxol + NADP <-> Pyridoxal + NADPH + H+  (cytosol)
   Genes: hae:halTADL_0521 or bla:BLA_0314 or frn:F1C15_00275 or bur:Bcep18194_B2855

2. ATP:pyridoxal 5'-phosphotransferase, EC 2.7.1.35
   ATP + Pyridoxal <-> Pyridoxal phosphate + ADP + H+  (cytosol)

3. O-Phospho-4-hydroxy-L-threonine phospho-lyase (adding water), EC 4.2.3.1
   4-(Phosphonooxy)-threonine + H2O -> 4-Hydroxy-L-threonine + Phosphate  (cytosol)
   Genes: lcr:LCRIS_01233

Genes: hae:halTADL_0521, bla:BLA_0314, frn:F1C15_00275, bur:Bcep18194_B2855, lcr:LCRIS_01233

Subsystem: Vitamin B6 metabolism